A KEGG organism pathway
Organism: Macaca fascicularis (crab-eating macaque) (Eukaryotes > Animals > Mammals > Primates) (part 1 of 2)
Genes are placed on KEGG's reference pathway by orthology. The organism may not use every step.

## Genes
135965824: 18S ribosomal RNA [K01979]
135965825: 18S ribosomal RNA [K01979]
135965826: 18S ribosomal RNA [K01979]
135965827: 18S ribosomal RNA [K01979]
135965828: 18S ribosomal RNA [K01979]
135965830: 18S ribosomal RNA [K01979]
135965831: 18S ribosomal RNA [K01979]
135965832: 18S ribosomal RNA [K01979]
135965833: 18S ribosomal RNA [K01979]
135965834: 18S ribosomal RNA [K01979]
135965835: 18S ribosomal RNA [K01979]
135965836: 18S ribosomal RNA [K01979]
135965837: 18S ribosomal RNA [K01979]
135965838: 18S ribosomal RNA [K01979]
135965839: 18S ribosomal RNA [K01979]
135965841: 18S ribosomal RNA [K01979]
135965842: 18S ribosomal RNA [K01979]
135965843: 18S ribosomal RNA [K01979]
135965844: 18S ribosomal RNA [K01979]
135965845: 18S ribosomal RNA [K01979]
135965846: 18S ribosomal RNA [K01979]
135965847: 18S ribosomal RNA [K01979]
135965848: 18S ribosomal RNA [K01979]
135965849: 18S ribosomal RNA [K01979]
135965850: 18S ribosomal RNA [K01979]
135965852: 18S ribosomal RNA [K01979]
135965853: 18S ribosomal RNA [K01979]
135965854: 18S ribosomal RNA [K01979]
135965855: 18S ribosomal RNA [K01979]
135965856: 18S ribosomal RNA [K01979]
135965857: 18S ribosomal RNA [K01979]
135965858: 18S ribosomal RNA [K01979]
135965859: 18S ribosomal RNA [K01979]
135965860: 18S ribosomal RNA [K01979]
135965861: 18S ribosomal RNA [K01979]
135965863: 18S ribosomal RNA [K01979]
135965864: 18S ribosomal RNA [K01979]
135965865: 18S ribosomal RNA [K01979]
135965866: 18S ribosomal RNA [K01979]
135965867: 18S ribosomal RNA [K01979]
135965868: 18S ribosomal RNA [K01979]
135965869: 18S ribosomal RNA [K01979]
135965870: 18S ribosomal RNA [K01979]
135965871: 18S ribosomal RNA [K01979]
135965872: 18S ribosomal RNA [K01979]
135965874: 18S ribosomal RNA [K01979]
135965875: 18S ribosomal RNA [K01979]
135965876: 18S ribosomal RNA [K01979]
135965877: 18S ribosomal RNA [K01979]
135965878: 18S ribosomal RNA [K01979]
135965879: 18S ribosomal RNA [K01979]
135965880: 18S ribosomal RNA [K01979]
135965881: 18S ribosomal RNA [K01979]
135965882: 18S ribosomal RNA [K01979]
135965883: 18S ribosomal RNA [K01979]
135965885: 18S ribosomal RNA [K01979]
135965886: 18S ribosomal RNA [K01979]
135965887: 18S ribosomal RNA [K01979]
135965888: 18S ribosomal RNA [K01979]
135965889: 18S ribosomal RNA [K01979]
135965890: 18S ribosomal RNA [K01979]
135965891: 18S ribosomal RNA [K01979]
135965892: 18S ribosomal RNA [K01979]
135965893: 18S ribosomal RNA [K01979]
135965894: 18S ribosomal RNA [K01979]
135965896: 18S ribosomal RNA [K01979]
135965897: 18S ribosomal RNA [K01979]
135965898: 18S ribosomal RNA [K01979]
135965899: 18S ribosomal RNA [K01979]
135965900: 18S ribosomal RNA [K01979]
135965901: 18S ribosomal RNA [K01979]
135965902: 18S ribosomal RNA [K01979]
135965903: 18S ribosomal RNA [K01979]
135965904: 18S ribosomal RNA [K01979]
135965905: 18S ribosomal RNA [K01979]
135965907: 18S ribosomal RNA [K01979]
135965908: 18S ribosomal RNA [K01979]
135965909: 18S ribosomal RNA [K01979]
135965910: 18S ribosomal RNA [K01979]
135965911: 18S ribosomal RNA [K01979]
135965912: 18S ribosomal RNA [K01979]
135965913: 18S ribosomal RNA [K01979]
135965914: 18S ribosomal RNA [K01979]
135965915: 18S ribosomal RNA [K01979]
135965916: 18S ribosomal RNA [K01979]
135965918: 18S ribosomal RNA [K01979]
135965919: 18S ribosomal RNA [K01979]
135965920: 18S ribosomal RNA [K01979]
135965921: 18S ribosomal RNA [K01979]
135965922: 18S ribosomal RNA [K01979]
135965923: 18S ribosomal RNA [K01979]
135965924: 18S ribosomal RNA [K01979]
135965925: 18S ribosomal RNA [K01979]
135965926: 18S ribosomal RNA [K01979]
135965927: 18S ribosomal RNA [K01979]
135965929: 18S ribosomal RNA [K01979]
135965930: 18S ribosomal RNA [K01979]
135965931: 18S ribosomal RNA [K01979]
135965932: 18S ribosomal RNA [K01979]
135965933: 18S ribosomal RNA [K01979]
135965934: 18S ribosomal RNA [K01979]
135965935: 18S ribosomal RNA [K01979]
135965936: 18S ribosomal RNA [K01979]
135965937: 18S ribosomal RNA [K01979]
135965938: 18S ribosomal RNA [K01979]
135965940: 18S ribosomal RNA [K01979]
135965941: 18S ribosomal RNA [K01979]
135965942: 18S ribosomal RNA [K01979]
135965943: 18S ribosomal RNA [K01979]
135965944: 18S ribosomal RNA [K01979]
135965945: 18S ribosomal RNA [K01979]
123568454: 5S ribosomal RNA [K01981]
123570084: 5S ribosomal RNA [K01981]
123570564: 5S ribosomal RNA [K01981]
123570572: 5S ribosomal RNA [K01981]
123570587: 5S ribosomal RNA [K01981]
123570633: 5S ribosomal RNA [K01981]
123571088: 5S ribosomal RNA [K01981]
123571248: 5S ribosomal RNA [K01981]
123571409: 5S ribosomal RNA [K01981]
135968881: 5S ribosomal RNA [K01981]
135968886: 5S ribosomal RNA [K01981]
135968891: 5S ribosomal RNA [K01981]
135968894: 5S ribosomal RNA [K01981]
135968897: 5S ribosomal RNA [K01981]
135968900: 5S ribosomal RNA [K01981]
135968902: 5S ribosomal RNA [K01981]
135968903: 5S ribosomal RNA [K01981]
135968904: 5S ribosomal RNA [K01981]
135968905: 5S ribosomal RNA [K01981]
135968906: 5S ribosomal RNA [K01981]
135968908: 5S ribosomal RNA [K01981]
135968909: 5S ribosomal RNA [K01981]
135968911: 5S ribosomal RNA [K01981]
135968912: 5S ribosomal RNA [K01981]
135968913: 5S ribosomal RNA [K01981]
135968914: 5S ribosomal RNA [K01981]
135968915: 5S ribosomal RNA [K01981]
135968916: 5S ribosomal RNA [K01981]
135968919: 5S ribosomal RNA [K01981]
135968920: 5S ribosomal RNA [K01981]
135968926: 5S ribosomal RNA [K01981]
135968936: 5S ribosomal RNA [K01981]
135968941: 5S ribosomal RNA [K01981]
135968949: 5S ribosomal RNA [K01981]
135968965: 5S ribosomal RNA [K01981]
135968975: 5S ribosomal RNA [K01981]
135968989: 5S ribosomal RNA [K01981]
135969001: 5S ribosomal RNA [K01981]
135969008: 5S ribosomal RNA [K01981]
135969012: 5S ribosomal RNA [K01981]
135969015: 5S ribosomal RNA [K01981]
135969016: 5S ribosomal RNA [K01981]
135969018: 5S ribosomal RNA [K01981]
135969021: 5S ribosomal RNA [K01981]
135969024: 5S ribosomal RNA [K01981]
135969025: 5S ribosomal RNA [K01981]
135969026: 5S ribosomal RNA [K01981]
135969033: 5S ribosomal RNA [K01981]
135969040: 5S ribosomal RNA [K01981]
135969046: 5S ribosomal RNA [K01981]
135969052: 5S ribosomal RNA [K01981]
135969065: 5S ribosomal RNA [K01981]
135969073: 5S ribosomal RNA [K01981]
135969080: 5S ribosomal RNA [K01981]
135969090: 5S ribosomal RNA [K01981]
135969098: 5S ribosomal RNA [K01981]
135969108: 5S ribosomal RNA [K01981]
135969121: 5S ribosomal RNA [K01981]
135969130: 5S ribosomal RNA [K01981]
135969135: 5S ribosomal RNA [K01981]
135969139: 5S ribosomal RNA [K01981]
135969143: 5S ribosomal RNA [K01981]
135969146: 5S ribosomal RNA [K01981]
135969150: 5S ribosomal RNA [K01981]
135969159: 5S ribosomal RNA [K01981]
135969167: 5S ribosomal RNA [K01981]
135969171: 5S ribosomal RNA [K01981]
135969177: 5S ribosomal RNA [K01981]
135969180: 5S ribosomal RNA [K01981]
135969185: 5S ribosomal RNA [K01981]
135969190: 5S ribosomal RNA [K01981]
135969194: 5S ribosomal RNA [K01981]
135969198: 5S ribosomal RNA [K01981]
135969203: 5S ribosomal RNA [K01981]
135969210: 5S ribosomal RNA [K01981]
135969211: 5S ribosomal RNA [K01981]
135969216: 5S ribosomal RNA [K01981]
135965947: 28S ribosomal RNA [K01982]
135965948: 28S ribosomal RNA [K01982]
135965949: 28S ribosomal RNA [K01982]
135965950: 28S ribosomal RNA [K01982]
135965951: 28S ribosomal RNA [K01982]
135965952: 28S ribosomal RNA [K01982]
135965953: 28S ribosomal RNA [K01982]
135965954: 28S ribosomal RNA [K01982]
135965955: 28S ribosomal RNA [K01982]
135965957: 28S ribosomal RNA [K01982]
135965958: 28S ribosomal RNA [K01982]
135965959: 28S ribosomal RNA [K01982]
135965960: 28S ribosomal RNA [K01982]
135965961: 28S ribosomal RNA [K01982]
135965962: 28S ribosomal RNA [K01982]
135965963: 28S ribosomal RNA [K01982]
135965964: 28S ribosomal RNA [K01982]
135965965: 28S ribosomal RNA [K01982]
135965966: 28S ribosomal RNA [K01982]
135965968: 28S ribosomal RNA [K01982]
135965969: 28S ribosomal RNA [K01982]
135965970: 28S ribosomal RNA [K01982]
135965971: 28S ribosomal RNA [K01982]
135965972: 28S ribosomal RNA [K01982]
135965973: 28S ribosomal RNA [K01982]
135965974: 28S ribosomal RNA [K01982]
135965975: 28S ribosomal RNA [K01982]
135965976: 28S ribosomal RNA [K01982]
135965977: 28S ribosomal RNA [K01982]
135965979: 28S ribosomal RNA [K01982]
135965980: 28S ribosomal RNA [K01982]
135965981: 28S ribosomal RNA [K01982]
135965982: 28S ribosomal RNA [K01982]
135965983: 28S ribosomal RNA [K01982]
135965984: 28S ribosomal RNA [K01982]
135965985: 28S ribosomal RNA [K01982]
135965986: 28S ribosomal RNA [K01982]
135965987: 28S ribosomal RNA [K01982]
135965988: 28S ribosomal RNA [K01982]
135965990: 28S ribosomal RNA [K01982]
135965991: 28S ribosomal RNA [K01982]
135965992: 28S ribosomal RNA [K01982]
135965993: 28S ribosomal RNA [K01982]
135965994: 28S ribosomal RNA [K01982]
135965995: 28S ribosomal RNA [K01982]
135965996: 28S ribosomal RNA [K01982]
135965997: 28S ribosomal RNA [K01982]
135965998: 28S ribosomal RNA [K01982]
135965999: 28S ribosomal RNA [K01982]
135966001: 28S ribosomal RNA [K01982]
135966002: 28S ribosomal RNA [K01982]
135966003: 28S ribosomal RNA [K01982]
135966004: 28S ribosomal RNA [K01982]
135966005: 28S ribosomal RNA [K01982]
135966006: 28S ribosomal RNA [K01982]
135966007: 28S ribosomal RNA [K01982]
135966008: 28S ribosomal RNA [K01982]
135966009: 28S ribosomal RNA [K01982]
135966010: 28S ribosomal RNA [K01982]
135966012: 28S ribosomal RNA [K01982]
135966013: 28S ribosomal RNA [K01982]
135966014: 28S ribosomal RNA [K01982]
135966015: 28S ribosomal RNA [K01982]
135966016: 28S ribosomal RNA [K01982]
135966017: 28S ribosomal RNA [K01982]
135966018: 28S ribosomal RNA [K01982]
135966019: 28S ribosomal RNA [K01982]
135966020: 28S ribosomal RNA [K01982]
135966021: 28S ribosomal RNA [K01982]
135966023: 28S ribosomal RNA [K01982]
135966024: 28S ribosomal RNA [K01982]
135966025: 28S ribosomal RNA [K01982]
135966026: 28S ribosomal RNA [K01982]
135966027: 28S ribosomal RNA [K01982]
135966028: 28S ribosomal RNA [K01982]
135966029: 28S ribosomal RNA [K01982]
135966030: 28S ribosomal RNA [K01982]
135966031: 28S ribosomal RNA [K01982]
135966032: 28S ribosomal RNA [K01982]
135966034: 28S ribosomal RNA [K01982]
135966035: 28S ribosomal RNA [K01982]
135966036: 28S ribosomal RNA [K01982]
135966037: 28S ribosomal RNA [K01982]
135966038: 28S ribosomal RNA [K01982]
135966039: 28S ribosomal RNA [K01982]
135966040: 28S ribosomal RNA [K01982]
135966041: 28S ribosomal RNA [K01982]
135966042: 28S ribosomal RNA [K01982]
135966043: 28S ribosomal RNA [K01982]
135966045: 28S ribosomal RNA [K01982]
135966046: 28S ribosomal RNA [K01982]
135966047: 28S ribosomal RNA [K01982]
135966048: 28S ribosomal RNA [K01982]
135966049: 28S ribosomal RNA [K01982]
135966051: 28S ribosomal RNA [K01982]
135966052: 28S ribosomal RNA [K01982]
135966053: 28S ribosomal RNA [K01982]
135966054: 28S ribosomal RNA [K01982]
135966055: 28S ribosomal RNA [K01982]
135966057: 28S ribosomal RNA [K01982]
135966058: 28S ribosomal RNA [K01982]
135966059: 28S ribosomal RNA [K01982]
135966060: 28S ribosomal RNA [K01982]
135966061: 28S ribosomal RNA [K01982]
135966062: 28S ribosomal RNA [K01982]
135966063: 28S ribosomal RNA [K01982]
135966064: 28S ribosomal RNA [K01982]
135966065: 28S ribosomal RNA [K01982]
135966066: 28S ribosomal RNA [K01982]
135966068: 28S ribosomal RNA [K01982]
135969007: 28S ribosomal RNA [K01982]
123569593: 5.8S ribosomal RNA [K01986]
123570731: 5.8S ribosomal RNA [K01986]
135965699: 5.8S ribosomal RNA [K01986]
135965700: 5.8S ribosomal RNA [K01986]
135965701: 5.8S ribosomal RNA [K01986]
135965702: 5.8S ribosomal RNA [K01986]
135965703: 5.8S ribosomal RNA [K01986]
135965704: 5.8S ribosomal RNA [K01986]
135965705: 5.8S ribosomal RNA [K01986]
135965706: 5.8S ribosomal RNA [K01986]
135965707: 5.8S ribosomal RNA [K01986]
135965708: 5.8S ribosomal RNA [K01986]
135965709: 5.8S ribosomal RNA [K01986]
135965710: 5.8S ribosomal RNA [K01986]
135965711: 5.8S ribosomal RNA [K01986]
135965712: 5.8S ribosomal RNA [K01986]
135965713: 5.8S ribosomal RNA [K01986]
135965714: 5.8S ribosomal RNA [K01986]
135965715: 5.8S ribosomal RNA [K01986]
135965716: 5.8S ribosomal RNA [K01986]
135965717: 5.8S ribosomal RNA [K01986]
135965718: 5.8S ribosomal RNA [K01986]
135965719: 5.8S ribosomal RNA [K01986]
135965720: 5.8S ribosomal RNA [K01986]
135965721: 5.8S ribosomal RNA [K01986]
135965722: 5.8S ribosomal RNA [K01986]
135965723: 5.8S ribosomal RNA [K01986]
135965724: 5.8S ribosomal RNA [K01986]
135965725: 5.8S ribosomal RNA [K01986]
135965726: 5.8S ribosomal RNA [K01986]
135965727: 5.8S ribosomal RNA [K01986]
135965728: 5.8S ribosomal RNA [K01986]
135965729: 5.8S ribosomal RNA [K01986]
135965730: 5.8S ribosomal RNA [K01986]
135965731: 5.8S ribosomal RNA [K01986]
135965732: 5.8S ribosomal RNA [K01986]
135965733: 5.8S ribosomal RNA [K01986]
135965734: 5.8S ribosomal RNA [K01986]
135965735: 5.8S ribosomal RNA [K01986]
135965736: 5.8S ribosomal RNA [K01986]
135965737: 5.8S ribosomal RNA [K01986]
135965738: 5.8S ribosomal RNA [K01986]
135965739: 5.8S ribosomal RNA [K01986]
135965740: 5.8S ribosomal RNA [K01986]
135965741: 5.8S ribosomal RNA [K01986]
135965742: 5.8S ribosomal RNA [K01986]
135965743: 5.8S ribosomal RNA [K01986]
135965744: 5.8S ribosomal RNA [K01986]
135965745: 5.8S ribosomal RNA [K01986]
135965746: 5.8S ribosomal RNA [K01986]
135965747: 5.8S ribosomal RNA [K01986]
135965748: 5.8S ribosomal RNA [K01986]
135965749: 5.8S ribosomal RNA [K01986]
135965750: 5.8S ribosomal RNA [K01986]
135965751: 5.8S ribosomal RNA [K01986]
135965752: 5.8S ribosomal RNA [K01986]
135965753: 5.8S ribosomal RNA [K01986]
135965754: 5.8S ribosomal RNA [K01986]
135965755: 5.8S ribosomal RNA [K01986]
135965756: 5.8S ribosomal RNA [K01986]
135965757: 5.8S ribosomal RNA [K01986]
135965758: 5.8S ribosomal RNA [K01986]
135965759: 5.8S ribosomal RNA [K01986]
135965760: 5.8S ribosomal RNA [K01986]
135965761: 5.8S ribosomal RNA [K01986]
135965762: 5.8S ribosomal RNA [K01986]
135965763: 5.8S ribosomal RNA [K01986]
135965764: 5.8S ribosomal RNA [K01986]
135965765: 5.8S ribosomal RNA [K01986]
135965766: 5.8S ribosomal RNA [K01986]
135965767: 5.8S ribosomal RNA [K01986]
135965768: 5.8S ribosomal RNA [K01986]
135965769: 5.8S ribosomal RNA [K01986]
135965770: 5.8S ribosomal RNA [K01986]
135965771: 5.8S ribosomal RNA [K01986]
135965772: 5.8S ribosomal RNA [K01986]
135965774: 5.8S ribosomal RNA [K01986]
135965775: 5.8S ribosomal RNA [K01986]
135965778: 5.8S ribosomal RNA [K01986]
135965785: 5.8S ribosomal RNA [K01986]
135965795: 5.8S ribosomal RNA [K01986]
135965803: 5.8S ribosomal RNA [K01986]
135965806: 5.8S ribosomal RNA [K01986]
135965809: 5.8S ribosomal RNA [K01986]
135965814: 5.8S ribosomal RNA [K01986]
135965816: 5.8S ribosomal RNA [K01986]
135965817: 5.8S ribosomal RNA [K01986]
135965818: 5.8S ribosomal RNA [K01986]
135965819: 5.8S ribosomal RNA [K01986]
135965823: 5.8S ribosomal RNA [K01986]
135965829: 5.8S ribosomal RNA [K01986]
135965840: 5.8S ribosomal RNA [K01986]
135965851: 5.8S ribosomal RNA [K01986]
135965862: 5.8S ribosomal RNA [K01986]
135965873: 5.8S ribosomal RNA [K01986]
135965884: 5.8S ribosomal RNA [K01986]
135965895: 5.8S ribosomal RNA [K01986]
135965906: 5.8S ribosomal RNA [K01986]
135965917: 5.8S ribosomal RNA [K01986]
135965928: 5.8S ribosomal RNA [K01986]
135965939: 5.8S ribosomal RNA [K01986]
135965946: 5.8S ribosomal RNA [K01986]
135965956: 5.8S ribosomal RNA [K01986]
135965967: 5.8S ribosomal RNA [K01986]
135965978: 5.8S ribosomal RNA [K01986]
135965989: 5.8S ribosomal RNA [K01986]
135966000: 5.8S ribosomal RNA [K01986]
135966011: 5.8S ribosomal RNA [K01986]
135966022: 5.8S ribosomal RNA [K01986]
135966033: 5.8S ribosomal RNA [K01986]
135966044: 5.8S ribosomal RNA [K01986]
135966056: 5.8S ribosomal RNA [K01986]
135966067: 5.8S ribosomal RNA [K01986]
MRPL1 (102141848): large ribosomal subunit protein uL1m [K02863]
MRPL10 (102142919): large ribosomal subunit protein uL10m isoform X1 [K02864]
RPL10A (102123136): large ribosomal subunit protein uL1 isoform X1 [K02865]
RPL10 (101867181): large ribosomal subunit protein uL16 [K02866]
RPL10L (101925609): large ribosomal subunit protein uL16-like [K02866]
102134569: large ribosomal subunit protein uL16-like [K02866]
102146837: large ribosomal subunit protein uL16-like [K02866]
123569211: large ribosomal subunit protein uL16-like [K02866]
123572461: large ribosomal subunit protein uL16-like [K02866]
141407582: large ribosomal subunit protein uL16-like [K02866]
141409521: large ribosomal subunit protein uL16-like isoform X1 [K02866]
MRPL11 (102129228): large ribosomal subunit protein uL11m [K02867]
RPL11 (102125792): large ribosomal subunit protein uL5 [K02868]
102117128: large ribosomal subunit protein uL11-like [K02870]
102122254: large ribosomal subunit protein uL11-like [K02870]
RPL12 (102123317): large ribosomal subunit protein uL11 [K02870]
102132323: large ribosomal subunit protein uL11-like [K02870]
102133916: large ribosomal subunit protein uL11-like [K02870]
102136218: large ribosomal subunit protein uL11-like [K02870]
102139945: large ribosomal subunit protein uL11-like [K02870]
102144130: large ribosomal subunit protein uL11-like [K02870]
102146200: large ribosomal subunit protein uL11-like [K02870]
123575548: large ribosomal subunit protein uL11 [K02870]
135968390: large ribosomal subunit protein uL11-like [K02870]
MRPL13 (101866858): large ribosomal subunit protein uL13m isoform X1 [K02871]
RPL13A (101865290): large ribosomal subunit protein uL13 isoform X3 [K02872]
102140834: large ribosomal subunit protein uL13-like [K02872]
135966841: large ribosomal subunit protein uL13 [K02872]
RPL13 (102125354): large ribosomal subunit protein eL13 [K02873]
MRPL14 (102135425): large ribosomal subunit protein uL14m isoform X1 [K02874]
RPL14 (101865415): large ribosomal subunit protein eL14 isoform X1 [K02875]
102127589: LOW QUALITY PROTEIN: large ribosomal subunit protein eL14-like [K02875]
MRPL15 (102144220): large ribosomal subunit protein uL15m isoform X1 [K02876]
RPL15 (101926126): large ribosomal subunit protein eL15 [K02877]
102114854: large ribosomal subunit protein eL15-like [K02877]
MRPL16 (102131273): large ribosomal subunit protein uL16m isoform X1 [K02878]
MRPL17 (102146550): large ribosomal subunit protein bL17m isoform X1 [K02879]
RPL17 (101867070): large ribosomal subunit protein uL22 [K02880]
102142781: large subunit ribosomal protein L17e [K02880]
107128332: large subunit ribosomal protein L17e [K02880]
123572805: large subunit ribosomal protein L17e [K02880]
MRPL18 (101925616): large ribosomal subunit protein uL18m isoform X1 [K02881]
RPL18A (102135638): large ribosomal subunit protein eL20 isoform X2 [K02882]
102140619: large ribosomal subunit protein eL20-like [K02882]
RPL18 (101867006): large ribosomal subunit protein eL18 isoform X1 [K02883]
102143182: large ribosomal subunit protein eL18-like [K02883]
MRPL19 (102119862): large ribosomal subunit protein bL19m [K02884]
RPL19 (101926814): large ribosomal subunit protein eL19 isoform X1 [K02885]
102133273: large ribosomal subunit protein eL19-like [K02885]
102144563: large ribosomal subunit protein eL19-like [K02885]
102146242: large ribosomal subunit protein eL19-like [K02885]
MRPL2 (107126413): large ribosomal subunit protein uL2m isoform X1 [K02886]
MRPL20 (102134647): large ribosomal subunit protein bL20m isoform X1 [K02887]
MRPL21 (102129988): large ribosomal subunit protein bL21m [K02888]
102121277: large ribosomal subunit protein eL21 [K02889]
102124093: large ribosomal subunit protein eL21-like [K02889]
102125860: large ribosomal subunit protein eL21-like [K02889]
RPL21 (102135374): large ribosomal subunit protein eL21 [K02889]
102141029: large ribosomal subunit protein eL21 [K02889]
107128085: large ribosomal subunit protein eL21-like [K02889]
107128236: large ribosomal subunit protein eL21-like [K02889]
107128499: large ribosomal subunit protein eL21-like [K02889]
107128851: large ribosomal subunit protein eL21-like [K02889]
107129555: large ribosomal subunit protein eL21 [K02889]
107130595: large ribosomal subunit protein eL21-like [K02889]
135966357: large ribosomal subunit protein eL21 [K02889]
135968640: large ribosomal subunit protein eL21-like [K02889]
MRPL22 (102137644): large ribosomal subunit protein uL22m isoform X1 [K02890]
RPL22 (101865009): large ribosomal subunit protein eL22 isoform X1 [K02891]
RPL22L1 (102126720): ribosomal protein eL22-like isoform X2 [K02891]
MRPL23 (102132299): large ribosomal subunit protein uL23m isoform X1 [K02892]
102118714: large ribosomal subunit protein uL23 [K02893]
102140128: 60S ribosomal protein L23a-like [K02893]
RPL23A (102143056): large ribosomal subunit protein uL23 [K02893]
RPL23 (102126462): large ribosomal subunit protein uL14 [K02894]
MRPL24 (102134611): large ribosomal subunit protein uL24m isoform X1 [K02895]
102138601: large ribosomal subunit protein uL24m [K02895]
RSL24D1 (101865358): probable ribosome biogenesis protein RLP24 [K02896]
RPL24 (101866107): large ribosomal subunit protein eL24 [K02896]
102115735: large ribosomal subunit protein eL24-like [K02896]
102139105: large ribosomal subunit protein eL24-like [K02896]
102141910: large ribosomal subunit protein eL24-like [K02896]
RPL26L1 (102118367): ribosomal protein uL24-like [K02898]
RPL26 (102127561): large ribosomal subunit protein uL24 [K02898]
102139709: large ribosomal subunit protein uL24-like [K02898]
102140788: large ribosomal subunit protein uL24 [K02898]
102140868: LOW QUALITY PROTEIN: large ribosomal subunit protein uL24 [K02898]
MRPL27 (101865842): large ribosomal subunit protein bL27m isoform X1 [K02899]
RPL27A (101925038): large ribosomal subunit protein uL15 [K02900]
102131982: LOW QUALITY PROTEIN: large ribosomal subunit protein uL15-like [K02900]
123567511: large ribosomal subunit protein uL15-like [K02900]
RPL27 (102114924): large ribosomal subunit protein eL27 [K02901]
102118116: large ribosomal subunit protein eL27-like [K02901]
102130902: large ribosomal subunit protein eL27-like [K02901]
107128043: large ribosomal subunit protein eL27-like [K02901]
MRPL28 (102143885): large ribosomal subunit protein bL28m [K02902]
RPL28 (101925497): large ribosomal subunit protein eL28 isoform X1 [K02903]
102134263: large ribosomal subunit protein eL28 [K02903]
102115828: LOW QUALITY PROTEIN: large ribosomal subunit protein eL29 [K02905]
102115890: large ribosomal subunit protein eL29-like [K02905]
102119107: large ribosomal subunit protein eL29 [K02905]
RPL29 (102139582): large ribosomal subunit protein eL29 [K02905]
135965370: large ribosomal subunit protein eL29-like [K02905]

The pathway described above: Ribosome - Macaca fascicularis (crab-eating macaque)
KEGG pathway mcf03010
Class: Genetic Information Processing > Translation
